Organism: Caenorhabditis elegans

Inferred computationally, by protein orthology, from the curated human pathway; names of forms and residue numbers follow that pathway's proteins.

Steps, following the curated links (steps without a link are placed after those that make their inputs):

Step 1. AKT1 phosphorylates eNOS
Reaction: ATP [cytosol] + eNOS:CaM:HSP90:p-AKT1 [plasma membrane] → H+ [cytosol] + ADP [cytosol] + p-S1177-eNOS:CaM:HSP90:p-AKT1 [plasma membrane]
Catalysed by: eNOS:CaM:HSP90:p-AKT1 [plasma membrane], protein serine/threonine kinase activity (active unit: Homologues of p-T308,S473-AKT1) (EC 2.7.11.-)
Where:
  eNOS:CaM:HSP90:p-AKT1 = complex of eNOS:CaM:HSP90, Homologues of p-T308,S473-AKT1
  eNOS:CaM:HSP90 = complex of palmitoylated, myristoylated eNOS dimer, HSP90AA1 (hsp-90), CALM1:4Ca2+
  palmitoylated, myristoylated eNOS dimer = complex of 2 ferroheme, 2 FAD(3-), Zn2+, 2 FMN, 2 Ghost homologue of 2xPalmC-MyrG-NOS3
  ferroheme = ferroheme b(2-)
  CALM1:4Ca2+ = complex of 4 Ca2+, Homologues of CALM1
  Homologues of CALM1 = any of cal-4, cal-2, pat-10, CALM1 (T09B4.4), CALM1 (cal-1), CALM1 (tnc-2), CALM1 (B0563.7), cal-3
  Homologues of p-T308,S473-AKT1 = any of p-T308,S473-AKT1 (akt-1), p-T308,S473-AKT1 (akt-2)
  p-T308,S473-AKT1 (akt-1): with O-phospho-L-threonine at 308, O-phospho-L-serine at 473
  p-T308,S473-AKT1 (akt-2): with O-phospho-L-threonine at 308, O-phospho-L-serine at 473
  p-S1177-eNOS:CaM:HSP90:p-AKT1 = complex of Homologues of p-T308,S473-AKT1, HSP90AA1 (hsp-90), p-S1177-eNOS dimer, CALM1:4xCa2+
  p-S1177-eNOS dimer = complex of 2 ferroheme, 2 FAD(3-), Zn2+, 2 FMN, 2 Ghost homologue of 2xPalmC-MyrG-p-S1177-NOS3, 2 BH4
  BH4 = sapropterin
  CALM1:4xCa2+ = complex of Homologues of CALM1, 4 Ca2+
PMID: 10469573, 10376603, 10376602
Next: step 2

Step 2. The cofactor BH4 is required for electron transfer in the eNOS catalytic cycle
Reaction: p-S1177-eNOS:CaM:HSP90:p-AKT1 [plasma membrane] + BH4 [cytosol] → p-S1177-eNOS:CaM:HSP90:p-AKT1:BH4 [plasma membrane]
Catalysed by: p-S1177-eNOS:CaM:HSP90:p-AKT1 [plasma membrane], tetrahydrobiopterin binding
Where:
  p-S1177-eNOS:CaM:HSP90:p-AKT1:BH4 = complex of p-S1177-eNOS:CaM:HSP90:p-AKT1, BH4
PMID: 15476407, 19583767
Next: step 3

Step 3. NO biosynthesis
Reaction: 3 NADPH + 2 L-Arg + H+ + O2 → 3 NADP+ + 2 L-Citrulline + 4 H2O + 2 NO
Location: cytosol
Catalysed by: p-S1177-eNOS:CaM:HSP90:p-AKT1:BH4 [plasma membrane], nitric-oxide synthase activity (EC 1.14.13.39)
Inhibited by: ADMA
Where:
  L-Arg = L-argininium(1+)
  L-Citrulline = L-citrulline zwitterion
  NO = nitric oxide
  ADMA = N(omega),N(omega)-dimethyl-L-argininium(1+)
PMID: 1378832, 8782602, 9173876, 15467163, 7526779

Step 4. CYGB dioxygenates NO
Reaction: CYGB(Fe2+) dimer + NO + O2 → CYBG(Fe3+) dimer + NO3-
Location: cytosol
Catalysed by: CYGB(Fe2+) dimer, nitric oxide dioxygenase activity, heme protein as donor (active unit: glb-14)
Positive regulators: AscH- | CYB5B (F58B4.2) [endoplasmic reticulum membrane]
Where:
  CYGB(Fe2+) dimer = complex of 2 CYGB:ferroheme
  CYGB:ferroheme = complex of ferroheme, glb-14
  CYBG(Fe3+) dimer = complex of 2 CYGB:ferriheme
  CYGB:ferriheme = complex of glb-14, ferriheme
  ferriheme = ferriheme b(1-)
  NO3- = nitrate
  AscH- = L-ascorbate
PMID: 18446211, 28671819, 15598505, 14530264, 20511233, 19147491, 11893755, 23710929
Follows, from another pathway: CYGB binds O2

Step 5. BH2 binding can lead to eNOS uncoupling
Reaction: q-BH2 [cytosol] + p-S1177-eNOS:CaM:HSP90:p-AKT1:BH4 [plasma membrane] → p-S1177-eNOS:CaM:HSP90:p-AKT1:BH2 [plasma membrane] + BH4 [cytosol]
Catalysed by: p-S1177-eNOS:CaM:HSP90:p-AKT1:BH4 [plasma membrane], tetrahydrobiopterin binding
Where:
  q-BH2 = L-erythro-7,8-dihydrobiopterin
  p-S1177-eNOS:CaM:HSP90:p-AKT1:BH2 = complex of Homologues of p-T308,S473-AKT1, HSP90AA1 (hsp-90), q-BH2, p-S1177-eNOS dimer, CALM1:4xCa2+
PMID: 11879202
Next: step 6

Step 6. NADPH + 2 O2 => H(+) + NADP(+) + 2 superoxide
Reaction: NADPH + 2 O2 → H+ + 2 O2.- + NADP+
Location: cytosol
Catalysed by: p-S1177-eNOS:CaM:HSP90:p-AKT1:BH2 [plasma membrane], superoxide-generating NAD(P)H oxidase activity (EC 1.6.3)
Where:
  O2.- = superoxide
PMID: 11879202

Participating genes (13): B0563.7, F58B4.2, T09B4.4, akt-1, akt-2, cal-1, cal-2, cal-3, cal-4, glb-14, hsp-90, pat-10, tnc-2

Pathway: eNOS activation
Reactome R-CEL-203615; GO: nitric oxide metabolic process (GO:0046209)

Part of: Metabolism of nitric oxide: NOS3 activation and regulation

PMID: 12482742, 16722822, 10551886, 11208594